Siroheme biosynthesis in Shewanella woodyi ATCC 51908

Class: Porphyrin-containing compound metabolism. Proteins placed by automatic annotation (unreviewed entries).

Sub-pathway: sirohydrochlorin from precorrin-2
Step 1 of 1: precorrin-2 dehydrogenase (EC 1.3.1.76). Genes: Swoo_1762 (B1KNG9)
  precorrin-2 + NAD(+) = sirohydrochlorin + NADH + 2 H(+) [RHEA:15613]

Not placed at a step:
Other members. Genes: Swoo_0787 (B1KE96), Swoo_1872 (B1KPK3)
